7,8-dihydroneopterin triphosphate biosynthesis in Paranoxybacillus vitaminiphilus

Class: Cofactor biosynthesis. Proteins placed by automatic annotation (unreviewed entries).

Sub-pathway: 7,8-dihydroneopterin triphosphate from GTP
Step 1 of 1: GTP cyclohydrolase I (EC 3.5.4.16). Genes: folE (B0I26_101484, A0A327YSI3), folE (B0I26_10191, A0A327YST5)
  GTP + H2O = 7,8-dihydroneopterin 3'-triphosphate + formate + H(+) [RHEA:17473]
